Organism: Phyllostachys edulis
Source: MapMan bin assignment (PLAZA 5.0)

Genes assigned to this bin (2):
- PH02Gene05995
- PH02Gene45202

MapMan bin: Cell cycle organisation > DNA replication > maturation > flap structure-specific endonuclease (FEN1)
Identifier: 13.2.4.2
Parent bin: Cell cycle organisation > DNA replication > maturation
